L-lysine biosynthesis via DAP pathway in Acinetobacter schindleri NIPH 900

Class: Amino-acid biosynthesis. Proteins placed by automatic annotation (unreviewed entries).

Sub-pathway: (S)-tetrahydrodipicolinate from L-aspartate
Step 1 of 4: aspartate kinase (EC 2.7.2.4). Genes: F965_01961 (N8Y0Y6)
  L-aspartate + ATP = 4-phospho-L-aspartate + ADP [RHEA:23776]
Step 2 of 4: aspartate-semialdehyde dehydrogenase (EC 1.2.1.11). Genes: asd (F965_00869, N8WP78)
  L-aspartate 4-semialdehyde + phosphate + NADP(+) = 4-phospho-L-aspartate + NADPH + H(+) [RHEA:24284]
Step 3 of 4: 4-hydroxy-tetrahydrodipicolinate synthase (EC 4.3.3.7). Genes: dapA (F965_01196, N8Y394)
  L-aspartate 4-semialdehyde + pyruvate = (2S,4S)-4-hydroxy-2,3,4,5-tetrahydrodipicolinate + H2O + H(+) [RHEA:34171]
Step 4 of 4: 4-hydroxy-tetrahydrodipicolinate reductase (EC 1.17.1.8). Genes: dapB (F965_01330, N8XWK8)
  (S)-2,3,4,5-tetrahydrodipicolinate + NADP(+) + H2O = (2S,4S)-4-hydroxy-2,3,4,5-tetrahydrodipicolinate + NADPH + H(+) [RHEA:35331]
  (S)-2,3,4,5-tetrahydrodipicolinate + NAD(+) + H2O = (2S,4S)-4-hydroxy-2,3,4,5-tetrahydrodipicolinate + NADH + H(+) [RHEA:35323]

Sub-pathway: LL-2,6-diaminopimelate from (S)-tetrahydrodipicolinate (succinylase route)
Step 1 of 3: 2,3,4,5-tetrahydropyridine-2,6-dicarboxylate N-succinyltransferase (EC 2.3.1.117). Genes: dapD (F965_01832, N8WMG9)
  (S)-2,3,4,5-tetrahydrodipicolinate + succinyl-CoA + H2O = (S)-2-succinylamino-6-oxoheptanedioate + CoA [RHEA:17325]
Step 3 of 3: succinyl-diaminopimelate desuccinylase (EC 3.5.1.18). Genes: dapE (F965_01606, N8Y0Z3)
  N-succinyl-(2S,6S)-2,6-diaminopimelate + H2O = (2S,6S)-2,6-diaminopimelate + succinate [RHEA:22608]

Sub-pathway: DL-2,6-diaminopimelate from LL-2,6-diaminopimelate
Step 1 of 1: diaminopimelate epimerase (EC 5.1.1.7). Genes: dapF (F965_01764, N8Y0H6)
  (2S,6S)-2,6-diaminopimelate = meso-2,6-diaminopimelate [RHEA:15393]

Sub-pathway: L-lysine from DL-2,6-diaminopimelate
Step 1 of 1: diaminopimelate decarboxylase (EC 4.1.1.20). Genes: lysA (F965_01763, N8WM12)
  meso-2,6-diaminopimelate + H(+) = L-lysine + CO2 [RHEA:15101]
